Tryptophan metabolism - Agrilutibacter solisilvae
KEGG pathway lsf00380
Organism: Agrilutibacter solisilvae (Prokaryotes > Bacteria > other Gammaproteobacteria > Agrilutibacter)
Derived from the reference map by orthology, which does not show that the pathway is active here.
Only part of this genome's gene assignments is listed here.
Class: Metabolism > Amino acid metabolism

[Reactions]
  3-Hydroxy-L-kynurenine => 3-Hydroxyanthranilate. 3-Hydroxy-L-kynurenine + H2O <=> 3-Hydroxyanthranilate + L-Alanine (R02668, EC 3.7.1.3). Catalysed by kynureninase: kynU (I8J32_011855).
  3-Hydroxyanthranilate => Cinnavalininate. 2 3-Hydroxyanthranilate + 4 Oxygen <=> Cinnavalininate + 2 Superoxide + 2 Hydrogen peroxide + 2 H+ (R02670, EC 1.11.1.21). Catalysed by catalase-peroxidase: katG (I8J32_014445).
  L-Formylkynurenine => Formylanthranilate. L-Formylkynurenine + H2O <=> Formylanthranilate + L-Alanine (R03936, EC 3.7.1.3). Catalysed by kynureninase: kynU.
  L-Kynurenine => Anthranilate. L-Kynurenine + H2O <=> Anthranilate + L-Alanine (R00987, EC 3.7.1.3). Catalysed by kynureninase: kynU.
  2-Oxoadipate => Glutaryl-CoA. 2-Oxoadipate + CoA + NAD+ <=> Glutaryl-CoA + CO2 + NADH + H+ (R01933, EC 1.2.1.-). Catalysed by dihydrolipoyl dehydrogenase: lpdA (I8J32_002565), lpdA (I8J32_011585); 2-oxoglutarate dehydrogenase E2 component (dihydrolipoamide succinyltransferase): sucB (I8J32_011590).
  Glutaryl-CoA => Crotonoyl-CoA. Glutaryl-CoA + Electron-transferring flavoprotein <=> Crotonoyl-CoA + Reduced electron-transferring flavoprotein + CO2 (R02488, EC 1.3.8.6). Catalysed by glutaryl-CoA dehydrogenase: I8J32_016120.
  Crotonoyl-CoA => (S)-3-Hydroxybutanoyl-CoA. (S)-3-Hydroxybutanoyl-CoA <=> Crotonoyl-CoA + H2O (R03026, EC 4.2.1.17). Catalysed by 3-hydroxyacyl-CoA dehydrogenase / enoyl-CoA hydratase / 3-hydroxybutyryl-CoA epimerase: I8J32_016435.
  (S)-3-Hydroxybutanoyl-CoA => Acetoacetyl-CoA. (S)-3-Hydroxybutanoyl-CoA + NAD+ <=> Acetoacetyl-CoA + NADH + H+ (R01975, EC 1.1.1.35). Catalysed by 3-hydroxyacyl-CoA dehydrogenase / enoyl-CoA hydratase / 3-hydroxybutyryl-CoA epimerase: I8J32_016435.
  Acetoacetyl-CoA => Acetyl-CoA. 2 Acetyl-CoA <=> CoA + Acetoacetyl-CoA (R00238, EC 2.3.1.9). Catalysed by acetyl-CoA C-acetyltransferase: I8J32_004005, I8J32_014885.
